Coenzyme metabolism > iron-sulfur cluster assembly machinery > plastidial SUF system > transfer phase > scaffold protein (NFU1/2/3)
Coffea canephora, MapMan bin assignment (PLAZA 5.0)

Identifier: 7.11.1.2.2
Parent bin: Coenzyme metabolism > iron-sulfur cluster assembly machinery > plastidial SUF system > transfer phase

Genes assigned to this bin (3):
- Cc01_g21660
- Cc02_g23000
- Cc05_g08650
